Beta-ketoadipate pathway in Oligella urethralis DNF00040

Class: Aromatic compound metabolism. Proteins placed by automatic annotation (unreviewed entries).

Sub-pathway: 5-oxo-4,5-dihydro-2-furylacetate from catechol
Step 1 of 3: catechol 1,2-dioxygenase (EC 1.13.11.1). Genes: HMPREF2130_09840 (A0A096AAC6)
  catechol + O2 = cis,cis-muconate + 2 H(+) [RHEA:23852]
Step 3 of 3: muconolactone Delta-isomerase (EC 5.3.3.4). Genes: HMPREF2130_09890 (A0A096AAE3)
  (S)-muconolactone = (4,5-dihydro-5-oxofuran-2-yl)-acetate [RHEA:12348]
